L-cysteine biosynthesis in Thermosulfidibacter takaii ABI70S6

Class: Amino-acid biosynthesis. Proteins placed by automatic annotation (unreviewed entries).

Sub-pathway: L-cysteine from L-serine
Step 1 of 2: serine O-acetyltransferase (EC 2.3.1.30). Genes: cysE (TST_1706, A0A0S3QVY1)
  L-serine + acetyl-CoA = O-acetyl-L-serine + CoA [RHEA:24560]
